(S)-allantoin degradation in Microbispora bryophytorum

Class: Nitrogen metabolism. Proteins placed by automatic annotation (unreviewed entries).

Sub-pathway: (S)-ureidoglycolate from allantoate (aminidohydrolase route)
Step 1 of 1: allantoicase (EC 3.5.3.4). Genes: alc (GCM10011574_29470, A0A8H9GYZ5)
  allantoate + H2O = (S)-ureidoglycolate + urea [RHEA:11016]
